Pathway: Glycine, serine and threonine metabolism - Saccharothrix camelliae
KEGG pathway scah00260
Organism: Saccharothrix camelliae (Prokaryotes > Bacteria > Actinomycetota > Saccharothrix)
Projected from a reference pathway through KEGG orthologs, so not all of it need apply to this organism.
Only part of this genome's gene assignments is listed here.
Class: Metabolism > Amino acid metabolism

## Reactions
  O-Phospho-L-serine => L-Serine. O-Phospho-L-serine + H2O <=> L-Serine + Orthophosphate (R00582, EC 3.1.3.3). Catalysed by phosphoserine phosphatase: serB (AB0F89_01425).
  Dihydrolipoylprotein => Lipoylprotein. Dihydrolipoylprotein + NAD+ <=> Lipoylprotein + NADH + H+ (R03815, EC 1.8.1.4). Catalysed by dihydrolipoyl dehydrogenase: lpdA (AB0F89_13170), lpdA (AB0F89_36805).
